A KEGG organism pathway
Organism: Vigna radiata (mung bean) (Eukaryotes > Plants > Eudicots > Pea family)
Derived from the reference map by orthology, which does not show that the pathway is active here.

Reaction sequence 1 (genes listed for only part of it)
(1) L-Methionine => S-Adenosyl-L-methionine. Orthophosphate + Diphosphate + S-Adenosyl-L-methionine <=> ATP + L-Methionine + H2O (R00177, EC 2.5.1.6). Catalysed by S-adenosylmethionine synthetase: 106754854, 106757608, 106757909, 106768358, 106771425, 106780497.
(2) S-Adenosyl-L-methionine => Nicotianamine. 3 S-Adenosyl-L-methionine <=> 3 5'-Methylthioadenosine + Nicotianamine (R00075, EC 2.5.1.43). Catalysed by nicotianamine synthase: 106754071, 106756794, 106761843.
(3) Nicotianamine => 3''-Deamino-3''-oxonicotianamine. Reaction R07277. No gene is listed for this step.
(4) 3''-Deamino-3''-oxonicotianamine => 2'-Deoxymugineic acid. 2'-Deoxymugineic acid + NAD+ <=> 3''-Deamino-3''-oxonicotianamine + NADH + H+ (R07141, EC 1.1.1.285). Catalysed by 3''-deamino-3''-oxonicotianamine reductase: 106754731, 106768497, 106768602, 106769935, 106769946, 106769962. Alternatively: 2'-Deoxymugineic acid + NADP+ <=> 3''-Deamino-3''-oxonicotianamine + NADPH + H+ (R07142, EC 1.1.1.285). Catalysed by 3''-deamino-3''-oxonicotianamine reductase: 106754731, 106768497, 106768602, 106769935, 106769946, 106769962.
(5) 2'-Deoxymugineic acid => Mugineic acid. Reaction R07185. No gene is listed for this step.
(6) Mugineic acid => 3-Epihydroxymugineic acid. Reaction R07186. No gene is listed for this step.
(7) From the product of step 4: 2'-Deoxymugineic acid => 3-Epihydroxy-2'-deoxymugineic acid. Reaction R07187. No gene is listed for this step.
(8) 3-Epihydroxy-2'-deoxymugineic acid => 3-Epihydroxymugineic acid. Reaction R12826. No gene is listed for this step.

Further reactions
  (S)-2,3-Epoxysqualene <=> beta-Amyrin (R06469, EC 5.4.99.39). Catalysed by beta-amyrin synthase: 106779110.
  beta-Amyrin => Oleanolic acid. beta-Amyrin + 3 Oxygen + 3 [Reduced NADPH---hemoprotein reductase] <=> Oleanolic acid + 3 [Oxidized NADPH---hemoprotein reductase] + 4 H2O (R10924, EC 1.14.14.126). Catalysed by beta-amyrin 28-monooxygenase: 106758067, 106758467, 106767963.
  (+)-Pinoresinol => Lariciresinol. Lariciresinol + NADP+ <=> (+)-Pinoresinol + NADPH + H+ (R10225, EC 1.23.1.1). Catalysed by pinoresinol/lariciresinol reductase: 106765640, 106776909, 106777876.
  Lariciresinol => Secoisolariciresinol. Secoisolariciresinol + NADP+ <=> Lariciresinol + NADPH + H+ (R10226, EC 1.23.1.2). Catalysed by pinoresinol/lariciresinol reductase: 106765640, 106776909, 106777876.
  (-)-Pinoresinol => (-)-Lariciresinol. (-)-Lariciresinol + NADP+ <=> (-)-Pinoresinol + NADPH + H+ (R10227, EC 1.23.1.3). Catalysed by pinoresinol/lariciresinol reductase: 106765640, 106776909, 106777876.
  (-)-Lariciresinol => (+)-Secoisolariciresinol. (+)-Secoisolariciresinol + NADP+ <=> (-)-Lariciresinol + NADPH + H+ (R10228, EC 1.23.1.4). Catalysed by pinoresinol/lariciresinol reductase: 106765640, 106776909, 106777876.
  cis-beta-D-Glucosyl-2-hydroxycinnamate => cis-2-Hydroxycinnamate. cis-beta-D-Glucosyl-2-hydroxycinnamate + H2O <=> cis-2-Hydroxycinnamate + D-Glucose (R04998, EC 3.2.1.21). Catalysed by beta-glucosidase: 106753794, 106753914, 106753924, 106755284, 106756365, 106756433, 106758265, 106758267, 106758548, 106758564, 106758578, 106758615, 106762139, 106769201, 106771962, 106778446, 106778448, 106778449, 106778474, 106778493, 106778500, 106778510, 106779155; beta-glucosidase: 106753860, 106753993, 106757793, 106764611, 106766126, 106766997, 106772324, 106775961, 106775999; beta-glucosidase: 106754631, 106762971, 106766577, 106767544, 106772693, 106775915, 106775998.
  Feruloyl-CoA => 6-Hydroxyferuloyl-CoA. Feruloyl-CoA + 2-Oxoglutarate + Oxygen <=> 6-Hydroxyferuloyl-CoA + Succinate + CO2 (R11549, EC 1.14.11.61). Catalysed by feruloyl-CoA 6-hydroxylase: 106773844.
  Scopoletin => Scopolin. UDP-glucose + Scopoletin <=> UDP + Scopolin (R03594, EC 2.4.1.128). Catalysed by scopoletin glucosyltransferase: 106765515, 106766923, 106767590, 106776507, 106776553.
  Scopoletin => Fraxetin. Scopoletin + 2-Oxoglutarate + Oxygen <=> Fraxetin + Succinate + CO2 (R12222, EC 1.14.11.60). Catalysed by scopoletin 8-hydroxylase: 106761811.
  Fraxetin => Sideretin. Fraxetin + [Reduced NADPH---hemoprotein reductase] + Oxygen <=> Sideretin + [Oxidized NADPH---hemoprotein reductase] + H2O (R12223, EC 1.14.14.164). Catalysed by fraxetin 5-hydroxylase: 106760470.
  3-Dehydroshikimate => 3,5-Dehydroshikimate. 3-Dehydroshikimate + NADP+ <=> 3,5-Dehydroshikimate + NADPH + H+ (R12885, EC 1.1.1.25). Catalysed by 3-dehydroquinate dehydratase / shikimate dehydrogenase: 106765864, 106771609, 106774461, 106777815.

This pathway is Biosynthesis of various plant secondary metabolites - Vigna radiata (mung bean).
KEGG pathway vra00999
Class: Metabolism > Biosynthesis of other secondary metabolites
